Organism: Pelistega europaea. Proteins placed by automatic annotation (unreviewed entries).

Sub-pathway: 7,8-diaminononanoate from 8-amino-7-oxononanoate (SAM route)
Step 1 of 1: adenosylmethionine--8-amino-7-oxononanoate transaminase (EC 2.6.1.62). Genes: bioA (HKX40_02795, A0A7Y4LAR7)
  (8S)-8-amino-7-oxononanoate + S-adenosyl-L-methionine = S-adenosyl-4-methylsulfanyl-2-oxobutanoate + (7R,8S)-7,8-diammoniononanoate [RHEA:16861]

Sub-pathway: biotin from 7,8-diaminononanoate
Step 1 of 2: dethiobiotin synthase (EC 6.3.3.3). Genes: bioD (HKX40_02815, A0A7Y4L8S3)
  (7R,8S)-7,8-diammoniononanoate + CO2 + ATP = (4R,5S)-dethiobiotin + ADP + phosphate + 3 H(+) [RHEA:15805]
  (7R,8S)-8-amino-7-(carboxyamino)nonanoate + ATP = (4R,5S)-dethiobiotin + ADP + phosphate + H(+) [RHEA:63684]
Step 2 of 2: biotin synthase (EC 2.8.1.6). Genes: bioB (HKX40_07470, A0A7Y4LAN5)
  (4R,5S)-dethiobiotin + (sulfur carrier)-SH + 2 reduced [2Fe-2S]-[ferredoxin] + 2 S-adenosyl-L-methionine = (sulfur carrier)-H + biotin + 2 5'-deoxyadenosine + 2 L-methionine + 2 oxidized [2Fe-2S]-[ferredoxin] [RHEA:22060]

Not placed at a step:
Member: malonyl-[acyl-carrier protein] O-methyltransferase (EC 2.1.1.197). Genes: bioC (HKX40_02810, A0A7Y4L8V9)
  malonyl-[ACP] + S-adenosyl-L-methionine = malonyl-[ACP] methyl ester + S-adenosyl-L-homocysteine [RHEA:17105]

Pathway: biotin biosynthesis (cofactor biosynthesis) in Pelistega europaea.
